Lipopolysaccharide Biosynthesis / Recycling in Blattabacterium sp. (Blaberus giganteus)
Subsystem of KBase model GCF_000262715.1, a genome-scale metabolic model of Blattabacterium sp. (Blaberus giganteus). It holds 10 reactions.
The model file names no subsystems; reactions are grouped by the subsystem or pathway that their identifiers have in BiGG, VMH, KEGG or MetaCyc, so a group may be only a fragment of its pathway.

1. LPS heptose kinase I (LPS core synthesis) (rxn08708_c0)
   ATP + heptosyl-heptosyl-kdo2-lipidA → ADP + 4 H+ + phospho-heptosyl-heptosyl-kdo2-lipidA  (cytosol)

2. heptosyltransferase III (LPS core synthesis) (rxn08712_c0)
   ADP-L-glycero-D-manno-heptose + phospho-heptosyl-heptosyl-kdo2-lipidA → ADP + heptosyl-phospho-heptosyl-heptosyl-kdo2-lipidA  (cytosol)

3. LPS heptose kinase II (LPS core synthesis) (rxn08709_c0)
   ATP + heptosyl-phospho-heptosyl-heptosyl-kdo2-lipidA → ADP + H+ + phospho-heptosyl-phospho-heptosyl-heptosyl-kdo2-lipidA  (cytosol)

4. 3-deoxy-D-manno-octulosonic acid transferase III (LPS core biosynthesis) (rxn08954_c0)
   CMP-KDO + phospho-heptosyl-phospho-heptosyl-heptosyl-kdo2-lipidA → CMP + H+ + kdo-phospho-heptosyl-phospho-heptosyl-heptosyl-kdo2-lipidA  (cytosol)

5. rhamnosyltransferase I (LPS core biosynthesis) (rxn09225_c0)
   4 H+ + dTDP-rhamnose + kdo-phospho-heptosyl-phospho-heptosyl-heptosyl-kdo2-lipidA → dTDP + inner core oligosaccharide lipid A  (cytosol)

6. glucosyltransferase I (LPS core synthesis) (rxn08618_c0)
   UDP-glucose + inner core oligosaccharide lipid A → UDP + 4 H+ + glucosyl-inner core oligosaccharide lipid A  (cytosol)

7. galactosyltransferase I (LPS core synthesis) (rxn08583_c0)
   UDP-glucose + glucosyl-inner core oligosaccharide lipid A → UDP + galactosyl-glucosyl-inner core oligosaccharide lipid A  (cytosol)

8. glucosyltransferase II (LPS core synthesis) (rxn08619_c0)
   UDP-glucose + galactosyl-glucosyl-inner core oligosaccharide lipid A → UDP + glucosyl-galactosyl-glucosyl-inner core oligosaccharide lipid A  (cytosol)

9. glucosyltransferase III (LPS core synthesis) (rxn08620_c0)
   UDP-glucose + glucosyl-galactosyl-glucosyl-inner core oligosaccharide lipid A → UDP + glucosyl-glucosyl-galactosyl-glucosyl-inner core oligosaccharide lipid A  (cytosol)

10. heptosyltransferase IV (LPS core synthesis) (rxn08713_c0)
   ADP-L-glycero-D-manno-heptose + glucosyl-glucosyl-galactosyl-glucosyl-inner core oligosaccharide lipid A → ADP + core oligosaccharide lipid A  (cytosol)